UMP biosynthesis via salvage pathway in Jonquetella anthropi DSM 22815

Class: Pyrimidine metabolism. Proteins placed by automatic annotation (unreviewed entries).

Sub-pathway: UMP from uracil
Step 1 of 1: uracil phosphoribosyltransferase (EC 2.4.2.9). Genes: upp (JonanDRAFT_0690, H0UK67)
  UMP + diphosphate = 5-phospho-alpha-D-ribose 1-diphosphate + uracil [RHEA:13017]
